DTDP-L-rhamnose biosynthesis in Pseudomonas duriflava

Class: Carbohydrate biosynthesis. Proteins placed by automatic annotation (unreviewed entries).

Member: dTDP-4-dehydrorhamnose 3,5-epimerase (EC 5.1.3.13). Genes: IQ22_00926 (A0A562QI98)
  dTDP-4-dehydro-6-deoxy-alpha-D-glucose = dTDP-4-dehydro-beta-L-rhamnose [RHEA:16969]
Member: dTDP-4-dehydrorhamnose reductase (EC 1.1.1.133). Genes: IQ22_03756 (A0A562Q3W2), IQ22_02539 (A0A562QB12), IQ22_00862 (A0A562QLR0)
  dTDP-beta-L-rhamnose + NADP(+) = dTDP-4-dehydro-beta-L-rhamnose + NADPH + H(+) [RHEA:21796]
